Coenzyme A biosynthesis in Actinomadura luteofluorescens

Class: Cofactor biosynthesis. Proteins placed by automatic annotation (unreviewed entries).

Sub-pathway: CoA from (R)-pantothenate
Step 1 of 5: pantothenate kinase (EC 2.7.1.33). Genes: coaX (BJY14_004914, A0A7Y9EJX9), coaA (BJY14_005194, A0A7Y9EK04)
  (R)-pantothenate + ATP = (R)-4'-phosphopantothenate + ADP + H(+) [RHEA:16373]
Step 3 of 5: phosphopantothenoylcysteine decarboxylase (EC 4.1.1.36); phosphopantothenate--cysteine ligase (CTP) (EC 6.3.2.5). Genes: coaBC (BJY14_001416, A0A7Y9ECV7)
  N-[(R)-4-phosphopantothenoyl]-L-cysteine + H(+) = (R)-4'-phosphopantetheine + CO2 [RHEA:16793]
  (R)-4'-phosphopantothenate + L-cysteine + CTP = N-[(R)-4-phosphopantothenoyl]-L-cysteine + CMP + diphosphate + H(+) [RHEA:19397]
Step 4 of 5: pantetheine-phosphate adenylyltransferase (EC 2.7.7.3). Genes: coaD (BJY14_002007, A0A7Y9EDX9)
  (R)-4'-phosphopantetheine + ATP + H(+) = 3'-dephospho-CoA + diphosphate [RHEA:19801]
Step 5 of 5: dephospho-CoA kinase (EC 2.7.1.24). Genes: coaE (BJY14_001231, A0A7Y9JE66)
  3'-dephospho-CoA + ATP = ADP + CoA + H(+) [RHEA:18245]
